Tyrosine, Tryptophan, and Phenylalanine Metabolism in Chthonomonas calidirosea T49
Subsystem of EMBL GEMs Chthonomonas calidirosea T49, a genome-scale metabolic model of Chthonomonas calidirosea T49. It holds 19 reactions and 23 genes.
The model file names no subsystems; reactions are grouped by the subsystem or pathway that their identifiers have in BiGG, VMH, KEGG or MetaCyc, so a group may be only a fragment of its pathway.

reaction | equation | compartment | EC | gene rule | PMID
DDPA: 3-deoxy-D-arabino-heptulosonate 7-phosphate synthetase | D-Erythrose 4-phosphate + H2O + Phosphoenolpyruvate -> 2-Dehydro-3-deoxy-D-arabino-heptonate 7-phosphate + Phosphate | cytosol | 2.5.1.54 | WP_016482406.1 or WP_016483782.1 or WP_016483833.1 | -
DHQS: 3-dehydroquinate synthase | 2-Dehydro-3-deoxy-D-arabino-heptonate 7-phosphate -> 3-Dehydroquinate + Phosphate | cytosol | 4.2.3.4 | WP_044949769.1 or WP_044949771.1 | -
DHQTi: 3-dehydroquinate dehydratase, irreversible | 3-Dehydroquinate -> 3-Dehydroshikimate + H2O | cytosol | 4.2.1.10 | WP_016483708.1 | -
SHK3Dr: Shikimate dehydrogenase | 3-Dehydroshikimate + H+ + Nicotinamide adenine dinucleotide phosphate - reduced <-> Nicotinamide adenine dinucleotide phosphate + Shikimate | cytosol | 1.1.1.282 | WP_016482556.1 | -
SHKK: Shikimate kinase | ATP + Shikimate -> ADP + H+ + Shikimate 5-phosphate | cytosol | 2.7.1.71 | WP_044949769.1 | -
PSCVT: 3-phosphoshikimate 1-carboxyvinyltransferase | Phosphoenolpyruvate + Shikimate 5-phosphate <-> 5-O-(1-Carboxyvinyl)-3-phosphoshikimate + Phosphate | cytosol | 2.5.1.19 | WP_016482713.1 or WP_016483834.1 | -
CHORS: Chorismate synthase | 5-O-(1-Carboxyvinyl)-3-phosphoshikimate -> Chorismate + Phosphate | cytosol | 4.2.3.5 | WP_016482174.1 | -
ANS: Anthranilate synthase | Chorismate + L-Glutamine -> Anthranilate + L-Glutamate + H+ + Pyruvate | cytosol | 4.1.3.27 | WP_016483079.1 or (WP_016482288.1 and WP_016482579.1) | -
ANPRT: Anthranilate phosphoribosyltransferase | Anthranilate + 5-Phospho-alpha-D-ribose 1-diphosphate -> Diphosphate + N-(5-Phospho-D-ribosyl)anthranilate | cytosol | 2.4.2.18 | WP_016484099.1 | -
PRAIi: Phosphoribosylanthranilate isomerase (irreversible) | N-(5-Phospho-D-ribosyl)anthranilate -> 1-(2-Carboxyphenylamino)-1-deoxy-D-ribulose 5-phosphate | cytosol | 5.3.1.24 | WP_016481960.1 | -
IGPS: Indole-3-glycerol-phosphate synthase | 1-(2-Carboxyphenylamino)-1-deoxy-D-ribulose 5-phosphate + H+ -> C'-(3-Indolyl)-glycerol 3-phosphate + CO2 + H2O | cytosol | 4.1.1.48 | WP_016484098.1 | -
TRPS1: Tryptophan synthase (indoleglycerol phosphate) | C'-(3-Indolyl)-glycerol 3-phosphate + L-Serine -> Glyceraldehyde 3-phosphate + H2O + L-Tryptophan | cytosol | 4.2.1.20 | WP_016483963.1 or (WP_016483963.1 and WP_044949271.1) | -
TRPS3: Tryptophan synthase (indoleglycerol phosphate) | C'-(3-Indolyl)-glycerol 3-phosphate -> Glyceraldehyde 3-phosphate + Indole | cytosol | 4.2.1.20 | WP_016483963.1 | -
TRPS2: Tryptophan synthase (indole) | Indole + L-Serine -> H2O + L-Tryptophan | cytosol | 4.2.1.20 | WP_044949271.1 | -
PHETA1: Phenylalanine transaminase | 2-Oxoglutarate + L-Phenylalanine <-> L-Glutamate + Phenylpyruvate | cytosol | 2.6.1.9 | WP_016482055.1 or WP_016482198.1 or WP_016483393.1 or WP_016483711.1 | -
TYRTA: Tyrosine transaminase | 2-Oxoglutarate + L-Tyrosine <-> 3-(4-Hydroxyphenyl)pyruvate + L-Glutamate | cytosol | 2.6.1.1, 2.6.1.5, 2.6.1.57 | WP_016482055.1 or WP_016482198.1 or WP_016483393.1 or WP_016483711.1 | -
CHORM: Chorismate mutase | Chorismate -> Prephenate | cytosol | 5.4.99.5 | WP_016482406.1 or WP_016483197.1 | -
PPND: Prephenate dehydrogenase | Nicotinamide adenine dinucleotide + Prephenate -> 3-(4-Hydroxyphenyl)pyruvate + CO2 + Nicotinamide adenine dinucleotide - reduced | cytosol | 1.3.1.12 | WP_016483834.1 | -
PPNDH: Prephenate dehydratase | H+ + Prephenate -> CO2 + H2O + Phenylpyruvate | cytosol | 4.2.1.91 | WP_016483197.1 | -